# Ascorbate and aldarate metabolism - Perca flavescens (yellow perch)
KEGG pathway pflv00053
Organism: Perca flavescens (yellow perch) (Eukaryotes > Animals > Fishes > other Teleostei)
Genes are placed on KEGG's reference pathway by orthology. The organism may not use every step.
Class: Metabolism > Carbohydrate metabolism

Ascorbate biosynthesis, animals, glucose-1P => ascorbate (module M00129, partly present):
(1) D-Glucose 1-phosphate => UDP-glucose. UTP + D-Glucose 1-phosphate <=> Diphosphate + UDP-glucose (R00289, EC 2.7.7.9). Catalysed by UTP--glucose-1-phosphate uridylyltransferase: 114569409, ugp2b (114572149).
(2) UDP-glucose => UDP-glucuronate. UDP-glucose + H2O + 2 NAD+ <=> UDP-glucuronate + 2 NADH + 2 H+ (R00286, EC 1.1.1.22). Catalysed by UDPglucose 6-dehydrogenase: ugdh (114547245).
(3) UDP-glucuronate <=> beta-D-Glucuronoside. UDP-glucuronate + ROH <=> UDP + beta-D-Glucuronoside (R01383, EC 2.4.1.17). Catalysed by glucuronosyltransferase: 114545563, 114555368, 114555369, 114555434, 114563929, 114564936, 114565072, 114565995, ugt5d1 (114567047).
(4) beta-D-Glucuronoside => D-Glucuronate. H2O + beta-D-Glucuronoside <=> D-Glucuronate + Alcohol (R01478, EC 3.2.1.31). Catalysed by beta-glucuronidase: 114566792, gusb (114567227); klotho: kl (114567051).
(5) D-Glucuronate <=> L-Gulonate. L-Gulonate + NADP+ <=> D-Glucuronate + NADPH + H+ (R01481, EC 1.1.1.2). Catalysed by alcohol dehydrogenase (NADP+): akr1a1a (114555805), akr1a1b (114561866).
(6) L-Gulonate <=> L-Gulono-1,4-lactone. L-Gulono-1,4-lactone + H2O <=> L-Gulonate (R02933, EC 3.1.1.17). Catalysed by gluconolactonase: rgn (114551279).
(7) L-Gulono-1,4-lactone => Ascorbate. Reaction R03184 then R00647 or R10053. No gene is listed for this step.

UDP-GlcA biosynthesis, myo-inositol => GlcA => UDP-GlcA (module M00994, partly present):
(1) myo-Inositol => D-Glucuronate. myo-Inositol + Oxygen <=> D-Glucuronate + H2O (R01184, EC 1.13.99.1). Catalysed by inositol oxygenase: miox (114560786).
(2) D-Glucuronate <=> D-Glucuronate 1-phosphate. ATP + D-Glucuronate <=> ADP + D-Glucuronate 1-phosphate (R01476, EC 2.7.1.43). Catalysed by glucuronokinase: gkup (114552527).
(3) D-Glucuronate 1-phosphate => UDP-glucuronate. Reaction R01381. No gene is listed for this step.

Further reactions:
L-Galactose => L-Galactono-1,4-lactone. L-Galactose + NAD+ <=> L-Galactono-1,4-lactone + NADH + H+ (R07675, EC 1.1.1.122). Catalysed by D-threo-aldose 1-dehydrogenase: hsd17b14 (114569115).
UDP-glucuronate => D-Glucuronate. UDP-glucuronate + H2O <=> UDP + D-Glucuronate (R08615, EC 2.4.1.17). Catalysed by glucuronosyltransferase: 114545563, 114555368, 114555369, 114555434, 114563929, 114564936, 114565072, 114565995, ugt5d1.
D-Glucuronolactone <=> D-Glucarate. D-Glucuronolactone + NAD+ + 2 H2O <=> D-Glucarate + NADH + H+ (R02957, EC 1.2.1.3). Catalysed by aldehyde dehydrogenase (NAD+): 114552712, 114553232, aldh2 (114556981), aldh3a2b (114567257), aldh16a1 (114569270); aldehyde dehydrogenase family 9 member A1: aldh9a1b (114564803), 114567870; aldehyde dehydrogenase family 7 member A1: aldh7a1 (114561474).
2,5-Dioxopentanoate <=> 2-Oxoglutarate. 2,5-Dioxopentanoate + NADP+ + H2O <=> 2-Oxoglutarate + NADPH + H+ (R00264, EC 1.2.1.3). Catalysed by aldehyde dehydrogenase (NAD+): 114552712, 114553232, aldh2, aldh3a2b, aldh16a1.
